Pathway: Butanoate metabolism - Terrisporobacter vanillatitrophus
KEGG pathway tvt00650
Organism: Terrisporobacter vanillatitrophus (Prokaryotes > Bacteria > Clostridia > Terrisporobacter)
Genes are placed on KEGG's reference pathway by orthology. The organism may not use every step.
Only part of this genome's gene assignments is listed here.
Class: Metabolism > Carbohydrate metabolism

## Reactions
  Pyruvate => Acetyl-CoA. Acetyl-CoA + Formate <=> CoA + Pyruvate (R00212, EC 2.3.1.54). Catalysed by formate C-acetyltransferase: pflB_1 (TVTCOM_14330), pflB_2 (TVTCOM_35900).
  Pyruvate => Acetyl-CoA. 2 Reduced ferredoxin + Acetyl-CoA + CO2 + 2 H+ <=> 2 Oxidized ferredoxin + Pyruvate + CoA (R01196, EC 1.2.7.1, 1.2.7.11). Catalysed by pyruvate ferredoxin oxidoreductase beta subunit: porB (TVTCOM_25810); 2-oxoglutarate/2-oxoacid ferredoxin oxidoreductase subunit alpha: korA (TVTCOM_37880); 2-oxoglutarate/2-oxoacid ferredoxin oxidoreductase subunit beta: korB (TVTCOM_37870).
  Butanal => Butanoyl-CoA. Butanal + CoA + NAD+ <=> Butanoyl-CoA + NADH + H+ (R01172, EC 1.2.1.10). Catalysed by acetaldehyde dehydrogenase / alcohol dehydrogenase: adhE_1 (TVTCOM_05440), adhE_2 (TVTCOM_30030), adhE_3 (TVTCOM_30090).
  Butanoyl-CoA <=> Butanoylphosphate. Butanoyl-CoA + Orthophosphate <=> CoA + Butanoylphosphate (R01174, EC 2.3.1.19). Catalysed by phosphate butyryltransferase: pta_1 (TVTCOM_34570), pta_2 (TVTCOM_37920).
  Butanoic acid <=> Butanoylphosphate. ATP + Butanoic acid <=> ADP + Butanoylphosphate (R01688, EC 2.7.2.7). Catalysed by butyrate kinase: buk2_1 (TVTCOM_34590), buk2_2 (TVTCOM_37910).
  4-Hydroxybutanoic acid <=> Succinate semialdehyde. 4-Hydroxybutanoic acid + NAD+ <=> Succinate semialdehyde + NADH + H+ (R01644, EC 1.1.1.61). Catalysed by 4-hydroxybutyrate dehydrogenase: adh1 (TVTCOM_02640).
  Glutaconyl-1-CoA => Crotonoyl-CoA. Glutaconyl-1-CoA <=> Crotonoyl-CoA + CO2 (R03028, EC 1.3.8.6, 7.2.4.5). Catalysed by carboxybiotin decarboxylase: gcdB (TVTCOM_08160); glutaconyl-CoA/methylmalonyl-CoA decarboxylase subunit gamma: cfiA (TVTCOM_08150).
